Pathway: Glycine, serine and threonine metabolism - Yersinia frederiksenii
KEGG pathway yfr00260
Organism: Yersinia frederiksenii (Prokaryotes > Bacteria > Enterobacteria > Yersinia)
Projected from a reference pathway through KEGG orthologs, so not all of it need apply to this organism.
Class: Metabolism > Amino acid metabolism

Threonine biosynthesis, aspartate => homoserine => threonine (module M00018, complete in this genome)
1. L-Aspartate => 4-Phospho-L-aspartate. ATP + L-Aspartate <=> ADP + 4-Phospho-L-aspartate (R00480, EC 2.7.2.4). Catalysed by aspartate kinase: AW19_2875; bifunctional aspartokinase / homoserine dehydrogenase 1: thrA (AW19_3942); bifunctional aspartokinase / homoserine dehydrogenase 2: metL (AW19_3095).
2. 4-Phospho-L-aspartate => L-Aspartate 4-semialdehyde. L-Aspartate 4-semialdehyde + Orthophosphate + NADP+ <=> 4-Phospho-L-aspartate + NADPH + H+ (R02291, EC 1.2.1.11). Catalysed by aspartate-semialdehyde dehydrogenase: asd (AW19_3434).
3. L-Aspartate 4-semialdehyde <=> L-Homoserine. L-Homoserine + NAD+ <=> L-Aspartate 4-semialdehyde + NADH + H+ (R01773, EC 1.1.1.3). Catalysed by bifunctional aspartokinase / homoserine dehydrogenase 1: thrA; bifunctional aspartokinase / homoserine dehydrogenase 2: metL. Alternatively: L-Homoserine + NADP+ <=> L-Aspartate 4-semialdehyde + NADPH + H+ (R01775, EC 1.1.1.3). Catalysed by bifunctional aspartokinase / homoserine dehydrogenase 1: thrA; bifunctional aspartokinase / homoserine dehydrogenase 2: metL.
4. L-Homoserine => O-Phospho-L-homoserine. ATP + L-Homoserine <=> ADP + O-Phospho-L-homoserine (R01771, EC 2.7.1.39). Catalysed by homoserine kinase: thrB (AW19_3943).
5. O-Phospho-L-homoserine => L-Threonine. O-Phospho-L-homoserine + H2O <=> L-Threonine + Orthophosphate (R01466, EC 4.2.3.1). Catalysed by threonine synthase: thrC (AW19_3944).

Serine biosynthesis, glycerate-3P => serine (module M00020, complete in this genome)
1. 3-Phospho-D-glycerate <=> 3-Phosphonooxypyruvate. 3-Phospho-D-glycerate + NAD+ <=> 3-Phosphonooxypyruvate + NADH + H+ (R01513, EC 1.1.1.95). Catalysed by D-3-phosphoglycerate dehydrogenase / 2-oxoglutarate reductase: serA (AW19_2387).
2. 3-Phosphonooxypyruvate <=> O-Phospho-L-serine. O-Phospho-L-serine + 2-Oxoglutarate <=> 3-Phosphonooxypyruvate + L-Glutamate (R04173, EC 2.6.1.52). Catalysed by phosphoserine aminotransferase: serC (AW19_1694).
3. O-Phospho-L-serine => L-Serine. O-Phospho-L-serine + H2O <=> L-Serine + Orthophosphate (R00582, EC 3.1.3.3). Catalysed by phosphoserine phosphatase: serB (AW19_3927).

Glycine cleavage system (module M00621, complete in this genome)
1. Glycine + Lipoylprotein <=> [Protein]-S8-aminomethyldihydrolipoyllysine + CO2 (R03425, EC 1.4.4.2). Catalysed by glycine cleavage system P protein (glycine dehydrogenase): gcvP (AW19_2378).
2. [Protein]-S8-aminomethyldihydrolipoyllysine + Tetrahydrofolate <=> Dihydrolipoylprotein + 5,10-Methylenetetrahydrofolate + Ammonia (R04125, EC 2.1.2.10). Catalysed by glycine cleavage system T protein (aminomethyltransferase): gcvT (AW19_2380).
3. Dihydrolipoylprotein => Lipoylprotein. Dihydrolipoylprotein + NAD+ <=> Lipoylprotein + NADH + H+ (R03815, EC 1.8.1.4). Catalysed by dihydrolipoyl dehydrogenase: AW19_3080, lpdA (AW19_4036).
4. From the substrate of step 2: Glycine + Tetrahydrofolate => Ammonia + 5,10-Methylenetetrahydrofolate. Glycine + Tetrahydrofolate + NAD+ <=> 5,10-Methylenetetrahydrofolate + Ammonia + CO2 + NADH + H+ (R01221, EC 1.4.1.27). Catalysed by glycine cleavage system P protein (glycine dehydrogenase): gcvP; dihydrolipoyl dehydrogenase: AW19_3080, lpdA; glycine cleavage system T protein (aminomethyltransferase): gcvT; glycine cleavage system H protein: gcvH (AW19_2379).

Cysteine biosynthesis, homocysteine + serine => cysteine (module M00338, complete in this genome)
1. L-Serine + L-Homocysteine => L-Cystathionine. L-Serine + L-Homocysteine <=> L-Cystathionine + H2O (R01290, EC 4.2.1.22). Catalysed by cystathionine beta-synthase: AW19_1752.
2. L-Cystathionine <=> L-Cysteine. L-Cystathionine + H2O <=> L-Cysteine + Ammonia + 2-Oxobutanoate (R01001, EC 4.4.1.1). Catalysed by cystathionine gamma-lyase: metB (AW19_1753).

Further reactions
  Glycine <=> L-Serine. 5,10-Methylenetetrahydrofolate + Glycine + H2O <=> Tetrahydrofolate + L-Serine (R00945, EC 2.1.2.1). Catalysed by glycine hydroxymethyltransferase: glyA (AW19_189).
  L-Serine => Pyruvate. L-Serine <=> Pyruvate + Ammonia (R00220, EC 4.3.1.17, 4.3.1.19). Catalysed by L-serine dehydratase: AW19_1497, AW19_1750; threonine dehydratase: ilvA (AW19_3057), AW19_3300.
  L-Threonine <=> Glycine. L-Threonine <=> Glycine + Acetaldehyde (R00751, EC 4.1.2.48). Catalysed by threonine aldolase: ltaE (AW19_1726).
  Glycine <=> L-2-Amino-3-oxobutanoic acid. Acetyl-CoA + Glycine <=> CoA + L-2-Amino-3-oxobutanoic acid (R00371, EC 2.3.1.29). Catalysed by glycine C-acetyltransferase: kbl (AW19_3133).
  Glycine <=> L-Allothreonine. L-Allothreonine <=> Glycine + Acetaldehyde (R06171, EC 4.1.2.48). Catalysed by threonine aldolase: ltaE.
  L-Allothreonine => L-2-Amino-3-oxobutanoic acid. L-Allothreonine + NADP+ <=> L-2-Amino-3-oxobutanoic acid + NADPH + H+ (R10851, EC 1.1.1.381). Catalysed by 3-hydroxy acid dehydrogenase / malonic semialdehyde reductase: ydfG (AW19_1234).
  L-Threonine => 2-Oxobutanoate. L-Threonine <=> 2-Oxobutanoate + Ammonia (R00996, EC 4.3.1.19). Catalysed by threonine dehydratase: ilvA, AW19_3300.
  L-Threonine => L-2-Amino-3-oxobutanoic acid. L-Threonine + NAD+ <=> L-2-Amino-3-oxobutanoic acid + NADH + H+ (R01465, EC 1.1.1.103). Catalysed by threonine 3-dehydrogenase: tdh (AW19_3132).
  L-Serine <=> D-Serine (R00589, EC 5.1.1.10). Catalysed by amino-acid racemase: AW19_1914.
  L-Serine => L-Cysteine. L-Serine + Hydrogen sulfide <=> L-Cysteine + H2O (R00891, EC 4.2.1.22). Catalysed by cystathionine beta-synthase: AW19_1752.
  L-Serine => Phosphatidylserine. CDP-diacylglycerol + L-Serine <=> CMP + Phosphatidylserine (R01800, EC 2.7.8.8). Catalysed by CDP-diacylglycerol---serine O-phosphatidyltransferase: pssA (AW19_2225).
  L-Serine => L-Tryptophan. L-Serine + Indoleglycerol phosphate <=> L-Tryptophan + D-Glyceraldehyde 3-phosphate + H2O (R02722, EC 4.2.1.20). Catalysed by tryptophan synthase alpha chain: trpA (AW19_1132); tryptophan synthase beta chain: trpB (AW19_1133).
  D-Glycerate <=> Hydroxypyruvate. D-Glycerate + NAD+ <=> Hydroxypyruvate + NADH + H+ (R01388, EC 1.1.1.81). Catalysed by glyoxylate/hydroxypyruvate/2-ketogluconate reductase: ghrB (AW19_3309); glyoxylate/hydroxypyruvate reductase: ghrA (AW19_1019).
  D-Glycerate <=> Hydroxypyruvate. D-Glycerate + NADP+ <=> Hydroxypyruvate + NADPH + H+ (R01392, EC 1.1.1.79, 1.1.1.81). Catalysed by glyoxylate/hydroxypyruvate/2-ketogluconate reductase: ghrB; glyoxylate/hydroxypyruvate reductase: ghrA.
  D-Glycerate => 2-Phospho-D-glycerate. D-Glycerate + ATP <=> 2-Phospho-D-glycerate + ADP (R08572, EC 2.7.1.165). Catalysed by glycerate 2-kinase: garK (AW19_3714).
  2-Phospho-D-glycerate <=> 3-Phospho-D-glycerate (R01518, EC 5.4.2.11, 5.4.2.12). Catalysed by 2,3-bisphosphoglycerate-dependent phosphoglycerate mutase: gpmA (AW19_539); 2,3-bisphosphoglycerate-independent phosphoglycerate mutase: gpmI (AW19_3129); 2,3-bisphosphoglycerate-dependent phosphoglycerate mutase: AW19_3939.

Modules complete in this genome
  Serine biosynthesis, glycerate-3P => serine (M00020)
  Cysteine biosynthesis, homocysteine + serine => cysteine (M00338)
  Threonine biosynthesis, aspartate => homoserine => threonine (M00018)
  Glycine cleavage system (M00621)
